Oxidoreductases: acting on diphenols and related substances as donors (EC 1.10) in the metabolic network rhea_SYNY3 of Synechocystis sp. (strain ATCC 27184 / PCC 6803 / Kazusa)

- photosystem II: 2 a plastoquinol + O2 <=> 2 a plastoquinone + 4 hnu + 2 H2O [generic compartment 1]. Genes: psbA-1 or  ,  or psbD. EC 1.10.3.9
